Organism: Carpinus fangiana
Source: MapMan bin assignment (PLAZA 5.0)

Component (1):
Cfa015937

Component (2):
Cfa016137, Cfa013636

MapMan bin: RNA processing > RNA modification > tRNA methylation > TRM9-TRM112 tRNA uridine-methyltransferase complex
Identifier: 16.5.7.4
Parent bin: RNA processing > RNA modification > tRNA methylation
Child terms with annotated genes: RNA processing > RNA modification > tRNA methylation > TRM9-TRM112 tRNA uridine-methyltransferase complex > component TRM9 (1); RNA processing > RNA modification > tRNA methylation > TRM9-TRM112 tRNA uridine-methyltransferase complex > component TRM112 (2)
